Amino acids and related molecules in Roseovarius nanhaiticus DSM 29590
Subsystem of EMBL GEMs Roseovarius nanhaiticus DSM 29590, a genome-scale metabolic model of Roseovarius nanhaiticus DSM 29590. It holds 6 reactions and 4 genes.
The model file names no subsystems; reactions are grouped by the subsystem or pathway that their identifiers have in BiGG, VMH, KEGG or MetaCyc, so a group may be only a fragment of its pathway.

1. Arginase (ARGN_1), EC 3.5.3.1
   L-Arginine + H2O → Urea + L Ornithine  (cytosol)
   Genes: WP_076532898.1

2. Ornithine carbamoyltransferase (OCBT_1), EC 2.1.3.3
   Carbamoyl phosphate + L Ornithine ⇌ L-Citrulline + H+ + Phosphate  (cytosol)
   Genes: WP_076532379.1

3. Formimidoylglutamase (FGLU_1), EC 3.5.3.8
   H2O + N-Formimidoyl-L-glutamate → L-Glutamate + Formamide  (cytosol)

4. Histidinol phosphate transaminase (HSTPTr), EC 2.6.1.9
   L-Glutamate + 3-(Imidazol-4-yl)-2-oxopropyl phosphate → 2-Oxoglutarate + H+ + L-Histidinol phosphate  (cytosol)
   Genes: WP_076534355.1

5. L methionine S oxide reductase  trdrd (METSR_S1), EC 1.8.4.13, 1.8.4.14
   Reduced thioredoxin + L Methionine S oxide → H2O + L-Methionine + Oxidized thioredoxin  (cytosol)
   Genes: WP_076530068.1

6. L methionine S oxide reductase  H2O2 (METSR_S2)
   Hydrogen peroxide + L-Methionine → H2O + L Methionine S oxide  (cytosol)
   Genes: WP_076530068.1